Phosphatidylethanolamine biosynthesis in Streptomyces adustus

Class: Phospholipid metabolism. Proteins placed by automatic annotation (unreviewed entries).

Sub-pathway: phosphatidylethanolamine from CDP-diacylglycerol
Step 2 of 2: phosphatidylserine decarboxylase (EC 4.1.1.65). Genes: psd (FNH09_19210, A0A5N8VDI4)
  a 1,2-diacyl-sn-glycero-3-phospho-L-serine + H(+) = a 1,2-diacyl-sn-glycero-3-phosphoethanolamine + CO2 [RHEA:20828]
